Organism: Physcomitrium patens
Source: MapMan bin assignment (MapMan 3, cosmoss V1.6)

Genes assigned to this bin (24):
Pp1s121_107V6.1, Pp1s53_47V6.1, Pp1s196_21V6.2, Pp1s189_71V6.1, Pp1s429_16V6.1, Pp1s189_65V6.1, Pp1s180_63V6.1, Pp1s23_181V6.2, Pp1s55_131V6.1, Pp1s115_190V6.1, Pp1s106_48V6.1, Pp1s23_181V6.1, Pp1s24_113V6.1, Pp1s317_21V6.1, Pp1s10_144V6.1, Pp1s196_21V6.1, Pp1s41_160V6.1, Pp1s299_60V6.1, Pp1s106_48V6.2, Pp1s53_47V6.2, Pp1s5_225V6.1, Pp1s55_131V6.2, Pp1s22_64V6.1, Pp1s406_3V6.1

MapMan bin: cell wall > degradation > mannan-xylose-arabinose-fucose
Identifier: 10.6.2
Parent bin: cell wall > degradation
